Protein biosynthesis > aminoacyl-tRNA synthetase activities > isoleucine-tRNA ligase
Helianthus annuus, MapMan bin assignment (PLAZA 5.0)

Identifier: 17.2.11
Parent bin: Protein biosynthesis > aminoacyl-tRNA synthetase activities

Genes assigned to this bin (4):
- HanXRQChr03g0080971
- HanXRQChr10g0310431
- HanXRQChr13g0411251
- HanXRQChr13g0411261
